L-proline degradation into L-glutamate in Pseudacidovorax intermedius

Class: Amino-acid degradation. Proteins placed by automatic annotation (unreviewed entries).

Sub-pathway: L-glutamate from L-proline
Step 2 of 2: L-glutamate gamma-semialdehyde dehydrogenase (EC 1.2.1.88); proline dehydrogenase (EC 1.5.5.2). Genes: putA (NS331_09655, A0A147GY45), DFR41_105101 (A0A370FDR6)
  L-glutamate 5-semialdehyde + NAD(+) + H2O = L-glutamate + NADH + 2 H(+) [RHEA:30235]
  L-proline + a quinone = (S)-1-pyrroline-5-carboxylate + a quinol + H(+) [RHEA:23784]
